One subsystem of 16bestgem Dictyota dichotoma MALE, a genome-scale metabolic model of Dictyota dichotoma: 4 reactions and 17 genes.

reaction | equation | compartment | EC | gene rule | PMID
RXN-13443 | (5Z,8Z,11Z,14Z,17Z)-3-oxodocosapentaenoyl-CoA + NAD(P)H + H+ => (3R,5Z,8Z,11Z,14Z,17Z)-3-hydroxydocosapentaenoyl-CoA + NAD(P)+ | cytosol | - | D_dichotoma_M_contig2_6274_1 | -
RXN-13444 | (3R,5Z,8Z,11Z,14Z,17Z)-3-hydroxydocosapentaenoyl-CoA => (2E,7Z,10Z,13Z,16Z,19Z)-docosahexaenoyl-CoA + H2O | cytosol | - | (D_dichotoma_M_contig2329_7891_1 and D_dichotoma_M_contig852_19312_1) or (D_dichotoma_M_contig1057_529_1) | -
RXN-13445 | (2E,7Z,10Z,13Z,16Z,19Z)-docosahexaenoyl-CoA + a reduced two electron carrier => (7Z,10Z,13Z,16Z,19Z)-docosapentaenoyl-CoA + an oxidized electron carrier | cytosol | - | (D_dichotoma_M_contig1455_3331_1) or (D_dichotoma_M_contig99_20527_1) | -
RXN-17688 | a [glycerolipid]-(5Z,8Z,11Z,14Z,17Z)-icosapentaenoate + CoA <=> (5Z,8Z,11Z,14Z,17Z)-icosapentaenoyl-CoA + a glycerolipid | cytosol | - | (D_dichotoma_M_contig1584_4049_1) or (D_dichotoma_M_contig2871_9914_1 and D_dichotoma_M_contig1139_1157_1) or (D_dichotoma_M_contig693_17810_1) or (D_dichotoma_M_contig422_13706_1) or (D_dichotoma_M_contig518_15624_1) or (D_dichotoma_M_contig1139_1157_1) or (D_dichotoma_M_contig3143_10869_1 and D_dichotoma_M_contig1085_726_1) or (D_dichotoma_M_contig1712_4844_1 and D_dichotoma_M_contig43_13860_1 and D_dichotoma_M_contig1712_4843_1) | -

Subsystem: docosahexaenoate biosynthesis I (lower eukaryotes)